Pathway: Carbapenem biosynthesis - Virgibacillus pantothenticus
KEGG pathway vpt00332
Organism: Virgibacillus pantothenticus (Prokaryotes > Bacteria > Bacilli > Virgibacillus)
The steps and any description are KEGG's general ones. This genome's genes are matched to them by orthology.
Class: Metabolism > Biosynthesis of other secondary metabolites

Carbapenems are broad-spectrum beta-lactam antibiotics, which are often considered as the antibiotics of last resort. A naturally occurring carbapenem, thienamycin, was first discovered in Streptomyces cattleya. This diagram shows how a simple carbapenem, carbapenem-3-carboxylate, is synthesized from malonyl-CoA and pyrroline-5-carboxylate. For structurally complex carbapenems, such as thienamycin, olivanic acid, epi-thienamycin and carbapenems of the OA-6129 group, uncertainty remains about the mechanism and timing for the inversion of the C-5 carbapenam bridgehead, the desaturation of the C-2/C-3 bond and the attachment of the C-2 and C-6 side chains.

Reactions
  L-Glutamate => L-Glutamyl 5-phosphate. ATP + L-Glutamate <=> ADP + L-Glutamyl 5-phosphate (R00239, EC 2.7.2.11). Catalysed by glutamate 5-kinase: KBP50_04105.
  L-Glutamyl 5-phosphate => L-Glutamate 5-semialdehyde. L-Glutamate 5-semialdehyde + Orthophosphate + NADP+ <=> L-Glutamyl 5-phosphate + NADPH + H+ (R03313, EC 1.2.1.41). Catalysed by glutamate-5-semialdehyde dehydrogenase: KBP50_04110.
